Amoebiasis - Myotis myotis (greater mouse-eared bat)
KEGG pathway mmyo05146
Organism: Myotis myotis (greater mouse-eared bat) (Eukaryotes > Animals > Mammals > Chiroptera)
Projected from a reference pathway through KEGG orthologs, so not all of it need apply to this organism.
Class: Human Diseases > Infectious disease: parasitic

Entamoeba histolytica, an extracellular protozoan parasite is a human pathogen that invades the intestinal epithelium. Infection occurs on ingestion of contaminated water and food. The pathogenesis of amoebiasis begins with parasite attachment and disruption of the intestinal mucus layer, followed by apoptosis of host epithelial cells. Intestinal tissue destruction causes severe dysentery and ulcerations in amoebic colitis. Several amoebic proteins such as lectins, cysteine proteineases, and amoebapores are associated with the invasion process. The parasite can cause extraintestinal infection like amoebic liver abscess by evading immune response.

Interactions and regulation (reference wiring, genes placed by orthology)
- HSPB1 indirectly inhibits NFKB1/RELA.
- GNAQ group (GNAQ, GNA11, GNA14, GNA15) indirectly activates PLCB2 group (PLCB2, PLCB1, PLCB4, PLCB3).
- PLCB2 group activates PRKCA/PRKCB/PRKCG via Diacylglycerol.
- GNAS/GNAL/118663143 [GNAS] indirectly activates ADCY1.
- IL1B activates IL1R1/IL1R2.
- IL1R1/IL1R2 indirectly activates NFKB1/RELA.
- The complex of CD14 + TLR2/TLR4 indirectly activates NFKB1/RELA.
- ITGB2 activates PIK3R1 group (PIK3R1, PIK3R2, PIK3CB, PIK3CA, PIK3CD, 118675217 [PIK3R1_2_3]).
- PIK3R1 group indirectly activates Hydrogen peroxide.
- PRDX1 inhibits Hydrogen peroxide.
- SERPINB13 group (SERPINB13, SERPINB3, SERPINB10, 118676297 [SERPINB]) inhibits 118663919 [CTSG].

Genes
- PIK3CB (118668125): phosphatidylinositol 4,5-bisphosphate 3-kinase catalytic subunit beta isoform isoform X1 [K00922; EC 2.7.1.153]
- PIK3CA (118675045): phosphatidylinositol 4,5-bisphosphate 3-kinase catalytic subunit alpha isoform isoform X1 [K00922; EC 2.7.1.153]
- PIK3CD (118677590): phosphatidylinositol 4,5-bisphosphate 3-kinase catalytic subunit delta isoform isoform X1 [K00922; EC 2.7.1.153]
- 118663919: cathepsin G-like [K01319; EC 3.4.21.20]
- ARG2 (118656855): arginase-2, mitochondrial isoform X1 [K01476; EC 3.5.3.1]
- ARG1 (118660601): arginase-1 [K01476; EC 3.5.3.1]
- CASP3 (118650210): caspase-3 isoform X1 [K02187; EC 3.4.22.56]
- NFKB1 (118671867): nuclear factor NF-kappa-B p105 subunit isoform X1 [K02580]
- PIK3R1 (118656203): phosphatidylinositol 3-kinase regulatory subunit alpha isoform X1 [K02649]
- PIK3R2 (118657573): phosphatidylinositol 3-kinase regulatory subunit beta isoform X1 [K02649]
- 118675217: phosphatidylinositol 3-kinase regulatory subunit gamma isoform X1 [K02649]
- PRKCA (118671569): protein kinase C alpha type isoform X1 [K02677; EC 2.7.11.13]
- 118679652: tumor necrosis factor superfamily, member 2 [K03156]
- C8A (118677295): complement component C8 alpha chain [K03997]
- C8B (118677617): complement component C8 beta chain [K03998]
- C8G (118655265): complement component C8 gamma chain [K03999]
- C9 (118656826): complement component C9 [K04000]
- PRKACA (118652717): cAMP-dependent protein kinase catalytic subunit alpha [K04345; EC 2.7.11.11]
- PRKACB (118675444): cAMP-dependent protein kinase catalytic subunit beta isoform X1 [K04345; EC 2.7.11.11]
- IL1R1 (118679042): interleukin-1 receptor type 1 isoform X1 [K04386]
- IL1R2 (118679031): LOW QUALITY PROTEIN: interleukin-1 receptor type 2 [K04387]
- CD14 (118659273): monocyte differentiation antigen CD14 [K04391]
- HSPB1 (118656141): heat shock protein beta-1 [K04455]
- IL1B (118657544): interleukin-1 beta [K04519]
- GNAS (118662565): guanine nucleotide-binding protein G(s) subunit alpha isoforms XLas isoform X1 [K04632]
- 118663143: neuroendocrine secretory protein 55-like [K04632]
- GNAL (118662539): guanine nucleotide-binding protein G(olf) subunit alpha [K04633]
- GNAQ (118667437): guanine nucleotide-binding protein G(q) subunit alpha [K04634]
- GNA11 (118658361): guanine nucleotide-binding protein subunit alpha-11 [K04635]
- GNA14 (118667438): guanine nucleotide-binding protein subunit alpha-14 [K04636]
- GNA15 (118658382): guanine nucleotide-binding protein subunit alpha-15 [K04637]
- IFNG (118651276): interferon gamma [K04687]
- RELA (118665292): transcription factor p65 [K04735]
- IL6 (118666134): interleukin-6 [K05405]
- IL12A (118675787): interleukin-12 subunit alpha [K05406]
- IL12B (118659025): interleukin-12 subunit beta [K05425]
- CSF2 (118658639): granulocyte-macrophage colony-stimulating factor [K05427]
- IL10 (118673654): interleukin-10 [K05443]
- 118669814: growth-regulated protein homolog gamma-like [K05505]
- 118669825: growth-regulated protein homolog gamma-like [K05505]
- 118669830: growth-regulated protein homolog gamma-like [K05505]
- LAMC1 (118672671): laminin subunit gamma-1 [K05635]
- LAMB1 (118665985): laminin subunit beta-1 isoform X1 [K05636]
- LAMA2 (118659861): laminin subunit alpha-2 isoform X1 [K05637]
- LAMA1 (118663257): laminin subunit alpha-1 [K05637]
- ACTN1 (118657071): alpha-actinin-1 isoform X1 [K05699]
- ACTN4 (118674459): alpha-actinin-4 isoform X1 [K05699]
- VCL (118670164): vinculin isoform X1 [K05700]
- FN1 (118661269): fibronectin isoform X1 [K05717]
- PTK2 (118670566): focal adhesion kinase 1 isoform X1 [K05725; EC 2.7.10.2]
- PLCB2 (118649794): 1-phosphatidylinositol 4,5-bisphosphate phosphodiesterase beta-2 isoform X1 [K05858; EC 3.1.4.11]
- PLCB1 (118663015): 1-phosphatidylinositol 4,5-bisphosphate phosphodiesterase beta-1 isoform X1 [K05858; EC 3.1.4.11]
- PLCB4 (118663147): 1-phosphatidylinositol 4,5-bisphosphate phosphodiesterase beta-4 isoform X1 [K05858; EC 3.1.4.11]
- PLCB3 (118665361): 1-phosphatidylinositol 4,5-bisphosphate phosphodiesterase beta-3 [K05858; EC 3.1.4.11]
- COL1A2 (118666213): collagen alpha-2(I) chain [K06236]
- COL1A1 (118671908): collagen alpha-1(I) chain [K06236]
- COL4A2 (118651398): collagen alpha-2(IV) chain [K06237]
- COL4A1 (118651399): collagen alpha-1(IV) chain [K06237]
- COL4A6 (118654149): collagen alpha-6(IV) chain isoform X1 [K06237]
- COL4A5 (118654373): collagen alpha-5(IV) chain isoform X1 [K06237]
- COL4A4 (118661805): collagen alpha-4(IV) chain isoform X1 [K06237]
- COL4A3 (118661915): collagen alpha-3(IV) chain [K06237]
- LAMA3 (118662808): laminin subunit alpha-3 isoform X1 [K06240]
- LAMA5 (118663687): laminin subunit alpha-5 [K06240]
- LAMA4 (118660060): laminin subunit alpha-4 isoform X1 [K06241]
- LAMB2 (118668489): laminin subunit beta-2 isoform X1 [K06243]
- LAMB3 (118672717): laminin subunit beta-3 isoform X1 [K06244]
- LAMB4 (118665984): laminin subunit beta-4 isoform X1 [K06245]
- LAMC2 (118672978): laminin subunit gamma-2 isoform X1 [K06246]
- LAMC3 (118666951): laminin subunit gamma-3 [K06247]
- 118661468: LOW QUALITY PROTEIN: T-cell surface glycoprotein CD1a-like [K06448]
- 118661470: T-cell surface glycoprotein CD1a-like [K06448]
- 118662108: T-cell surface glycoprotein CD1a-like [K06448]
- 118673143: T-cell surface glycoprotein CD1b-2-like isoform X1 [K06448]
- CD1D (118673144): antigen-presenting glycoprotein CD1d isoform X1 [K06448]
- 118673228: T-cell surface glycoprotein CD1e, membrane-associated-like [K06448]
- 118673549: antigen-presenting glycoprotein CD1d-like isoform X1 [K06448]
- ITGB2 (118676535): integrin beta-2 isoform X1 [K06464]
- RAB5A (118668224): ras-related protein Rab-5A isoform X1 [K07887]
- RAB5B (118652144): ras-related protein Rab-5B [K07888]
- RAB5C (118671515): ras-related protein Rab-5C isoform X1 [K07889]
- RAB7A (118662569): ras-related protein Rab-7a isoform X1 [K07897; EC 3.6.5.2]
- RAB7B (118673367): ras-related protein Rab-7b isoform X1 [K07898]
- ADCY1 (118665883): adenylate cyclase type 1 [K08041; EC 4.6.1.1]
- CXCL8 (118670543): interleukin-8 [K10030]
- 118671044: C-X-C motif chemokine 15-like [K10030]
- TLR2 (118658736): toll-like receptor 2 [K10159]
- TLR4 (118667106): toll-like receptor 4 [K10160]
- MUC2 (118648947): mucin-2 [K10955]
- NOS2 (118672123): nitric oxide synthase, inducible [K13241; EC 1.14.13.39]
- PRDX1 (118676938): peroxiredoxin-1 [K13279; EC 1.11.1.24]
- TGFB1 (118674276): transforming growth factor beta-1 proprotein isoform X1 [K13375]
- TGFB2 (118678846): transforming growth factor beta-2 proprotein isoform X1 [K13376]
- TGFB3 (118658350): transforming growth factor beta-3 proprotein [K13377]
- SERPINB13 (118662752): serpin B13 isoform X1 [K13963]
- SERPINB3 (118662753): serpin B3 [K13963]
- SERPINB10 (118663761): serpin B10 [K13963]
- 118676297: serpin B6-like [K13963]
- PRKCB (118655815): protein kinase C beta type isoform X1 [K19662; EC 2.7.11.13]
- PRKCG (118660957): protein kinase C gamma type [K19663; EC 2.7.11.13]
- COL3A1 (118661598): collagen alpha-1(III) chain [K19720]
